# RNA biosynthesis > RNA polymerase II-dependent transcription > transcription elongation > ELONGATOR transcription elongation complex > component *(ELP4)

Organism: Solanum tuberosum
Source: MapMan bin assignment (Mercator4 v7, UniTato)

Genes assigned to this bin (1):
- Soltu.DM.11G002680

Identifier: 14.3.5.2.4
Parent bin: RNA biosynthesis > RNA polymerase II-dependent transcription > transcription elongation > ELONGATOR transcription elongation complex
